Lysine biosynthesis in Candidatus Cibiobacter qucibialis (metagenomic species pangenome msp_0124)
Subsystem of Gut microbiome atlas model msp_0124, a genome-scale metabolic model of Candidatus Cibiobacter qucibialis (metagenomic species pangenome msp_0124). It holds 16 reactions.
The model file names no subsystems; reactions are grouped by the subsystem or pathway that their identifiers have in BiGG, VMH, KEGG or MetaCyc, so a group may be only a fragment of its pathway.

reaction | equation | compartment | EC | gene rule | PMID
rxn00202: 2-Hydroxybutane-1,2,4-tricarboxylate 2-oxoglutarate-lyase | H2O + Acetyl-CoA + 2-Oxoglutarate -> CoA + H+ + Homocitrate | cytosol | 2.3.3.14, 4.1.3.21 | - | -
rxn01423: L-2-Aminoadipate:2-oxoglutarate aminotransferase | 2-Oxoglutarate + L-2-Aminoadipate <-> L-Glutamate + 2-Oxoadipate | cytosol | 2.6.1.39 | - | -
rxn03086: Acetyl-L,L-diaminopimelate aminotransferase | 2-Oxoglutarate + N-acetyl-LL-2,6-diaminopimelate <-> L-Glutamate + L-2-Acetamido-6-oxopimelate | cytosol | 2.6.1.- | - | -
rxn03087: N-Succinyl-L-2,6-diaminoheptanedioate:2-ocoglytarate | 2-Oxoglutarate + N-Succinyl-L-2,6-diaminopimelate <-> L-Glutamate + N-Succinyl-L-2-amino-6-oxopimelate | cytosol | 2.6.1.17 | - | -
rxn03030: Acetyl-CoA:L-2,3,4,5-tetrahydrodipicolinate N2-acetyltransferase | H2O + Acetyl-CoA + tetrahydrodipicolinate <-> CoA + L-2-Acetamido-6-oxopimelate | cytosol | 2.3.1.89 | - | -
rxn01972: N6-Acetyl-LL-2,6-diaminoheptanedioate amidohydrolase | H2O + N-acetyl-LL-2,6-diaminopimelate -> Acetate + LL-2,6-Diaminopimelate | cytosol | 3.5.1.47 | - | -
rxn01973: N-Succinyl-LL-2,6-diaminoheptanedioate amidohydrolase | H2O + N-Succinyl-L-2,6-diaminopimelate <-> Succinate + LL-2,6-Diaminopimelate | cytosol | 3.5.1.18 | - | -
rxn01974: LL-2,6-Diaminoheptanedioate 2-epimerase | LL-2,6-Diaminopimelate <-> meso-2,6-Diaminopimelate | cytosol | 5.1.1.7 | - | -
rxn00313: meso-2,6-Diaminoheptanedioate carboxy-lyase | H+ + meso-2,6-Diaminopimelate -> CO2 + L-Lysine | cytosol | 4.1.1.20 | - | -
rxn00510: N6-(L-1,3-Dicarboxypropyl)-L-lysine:NAD+ oxidoreductase | NADH + 2-Oxoglutarate + L-Lysine + H+ -> H2O + NAD + Saccharopine | cytosol | 1.5.1.7 | - | -
rxn01991: meso-2,6-diaminoheptanedioate:NADP+ oxidoreductase (deaminating) | H2O + NADP + meso-2,6-Diaminopimelate <-> NADPH + NH3 + H+ + L-2-Amino-6-oxopimelate | cytosol | 1.4.1.16 | - | -
rxn02011: UDP-N-acetylmuramoyl-L-alanyl-D-glutamate:meso-2,6- | ATP + meso-2,6-Diaminopimelate + UDP-N-acetylmuramoyl-L-alanyl-D-glutamate -> ADP + Phosphate + H+ + UDP-N-acetylmuramoyl-L-alanyl-D-gamma-glutamyl-meso-2-6-diaminopimelate | cytosol | 6.3.2.13 | - | -
rxn03164: UDP-N-acetylmuramoyl-L-alanyl-D-glutamyl-meso-2,6- | ATP + Ala-Ala + UDP-N-acetylmuramoyl-L-alanyl-D-gamma-glutamyl-meso-2-6-diaminopimelate -> ADP + Phosphate + H+ + UDP-N-acetylmuramoyl-L-alanyl-D-glutamyl-6-carboxy-L-lysyl-D-alanyl- D-alanine | cytosol | 6.3.2.10, 6.3.2.15 | - | -
rxn07441: LL-2,6-diaminoheptanedioate:2-oxoglutarate aminotransferase | 2-Oxoglutarate + LL-2,6-Diaminopimelate -> H2O + L-Glutamate + H+ + tetrahydrodipicolinate | cytosol | 2.6.1.83 | - | -
rxn02928: 2,3,4,5-Tetrahydrodipicolinate:NAD+ oxidoreductase | NAD + tetrahydrodipicolinate <-> NADH + H+ + Dihydrodipicolinate | cytosol | 1.3.1.26 | - | -
rxn02929: 2,3,4,5-Tetrahydrodipicolinate:NADP+ oxidoreductase | NADP + tetrahydrodipicolinate <-> NADPH + H+ + Dihydrodipicolinate | cytosol | 1.3.1.26 | - | -